Isopentenyl diphosphate biosynthesis via DXP pathway in Brucella pseudogrignonensis

Class: Isoprenoid biosynthesis. Proteins placed by automatic annotation (unreviewed entries).

Sub-pathway: isopentenyl diphosphate from 1-deoxy-D-xylulose 5-phosphate
Step 3 of 6: 4-(cytidine 5'-diphospho)-2-C-methyl-D-erythritol kinase (EC 2.7.1.148). Genes: ispE (CEV34_2010, A0A256GLE8)
  4-CDP-2-C-methyl-D-erythritol + ATP = 4-CDP-2-C-methyl-D-erythritol 2-phosphate + ADP + H(+) [RHEA:18437]
Step 4 of 6: 2-C-methyl-D-erythritol 2,4-cyclodiphosphate synthase (EC 4.6.1.12); 2-C-methyl-D-erythritol 4-phosphate cytidylyltransferase (EC 2.7.7.60). Genes: ispD (CEV34_0147, A0A256GUG4)
  4-CDP-2-C-methyl-D-erythritol 2-phosphate = 2-C-methyl-D-erythritol 2,4-cyclic diphosphate + CMP [RHEA:23864]
  2-C-methyl-D-erythritol 4-phosphate + CTP + H(+) = 4-CDP-2-C-methyl-D-erythritol + diphosphate [RHEA:13429]
Step 5 of 6: (E)-4-hydroxy-3-methylbut-2-enyl-diphosphate synthase (flavodoxin) (EC 1.17.7.3). Genes: ispG (CEV34_1015, A0A256GP47)
  (2E)-4-hydroxy-3-methylbut-2-enyl diphosphate + oxidized [flavodoxin] + H2O + 2 H(+) = 2-C-methyl-D-erythritol 2,4-cyclic diphosphate + reduced [flavodoxin] [RHEA:43604]
Step 6 of 6: 4-hydroxy-3-methylbut-2-enyl diphosphate reductase (EC 1.17.7.4). Genes: ispH (CEV34_2104, A0A1A9FJV2)
  isopentenyl diphosphate + 2 oxidized [2Fe-2S]-[ferredoxin] + H2O = (2E)-4-hydroxy-3-methylbut-2-enyl diphosphate + 2 reduced [2Fe-2S]-[ferredoxin] + 2 H(+) [RHEA:24488]
  dimethylallyl diphosphate + 2 oxidized [2Fe-2S]-[ferredoxin] + H2O = (2E)-4-hydroxy-3-methylbut-2-enyl diphosphate + 2 reduced [2Fe-2S]-[ferredoxin] + 2 H(+) [RHEA:24825]
